Organism: Thellungiella parvula
Source: TparvulaCyc enzyme list, placed on PMN pathways by enzyme name (computationally predicted pathway/genome database)

Reactions in order:
1. (2E,6E)-farnesyl diphosphate => (E,E)-α-farnesene + diphosphate (EC 4.2.3.46)
   no enzyme is linked to this step in the database
2. (2E,6E)-farnesyl diphosphate => (E)-β-farnesene + diphosphate (EC 4.2.3.47)
   enzyme: (E)-beta-farnesene synthase, encoded by TP2G09440, TP3G12790
3. (2E,6E)-farnesyl diphosphate => (Z,E)-α-farnesene + diphosphate (EC 4.2.3)
   no enzyme is linked to this step in the database
   follows step 1

Genes (2): TP2G09440, TP3G12790

Pathway name: farnesene biosynthesis

Identifier: PWY-5725
Pathway class: Generation of Precursor Metabolites and Energy; Sesquiterpenoid Biosynthesis
Linked pathways: (2E,6E)-farnesyl diphosphate -> trans, trans-farnesyl diphosphate biosynthesis
Evidence in the reference record: experimental
References: PMID 15918888

Summary (from the reference record of this pathway):
Farnesenes are a group of closely related sesquiterpenoids and occur as α- and β- isomers. The α-farnesene can exist in four isomeric forms, (E,E)-α-farnesene, (E,Z), (Z,Z), and (Z,E)-α-farnesene, of these, the most abundant one is (E,E)-alpha;-farnesene. (E,E)-α-farnesene is produced by a number of plant tissues in response to herbivory, wounding, pathogen and general defense [PMID 15896363] and it is emitted as an attractant in codling moth and is a sex pheromone in mice [PMID 1798765]. There is also evidence for differential levels of α-farnesene emissions from the flowers of various ecotypes of Arabidopsis, but it is unclear whether this is the E,E or E,Z form of the compound [PMID 15918888]. (E)-β-farnesene is regarded as an alarm pheromone of aphids and wild potato (S. barthaultii) releases this compound from its trichomes as a defense against aphids. This compound can also be detected in the set of volatiles emitted from Arabidopsis flowers [PMID 15918888]. Biosynthesis of (E,E)-α-farnesene has been extensively studied in apples as they result in a serious physiological condition called scald, affecting the commercial aspects of fruit storage and saleability [PMID 14740213]. Accumulation of (E,E)-α-farnesene is in the the epidermal and hypodermal cell layers of fruits, and high levels are reported in the epicuticular coating of scald-susceptible apples during the first weeks of storage [PMID 14740213]. Farnesenes are synthesized via the mevalonate pathway I through trans, trans-farnesyl diphosphate biosynthesis and the final rate limiting enzyme (farnesene synthase) converts (2E,6E)-farnesyl diphosphate into farnesene.
